# Fatty acid biosynthesis - Myotis brandtii (Brandt's bat)
KEGG pathway myb00061
Organism: Myotis brandtii (Brandt's bat) (Eukaryotes > Animals > Mammals > Chiroptera)
Genes are placed on KEGG's reference pathway by orthology. The organism may not use every step.
Class: Metabolism > Lipid metabolism

Fatty acid biosynthesis, elongation (module M00083, complete in this genome)
1. Acetyl-[acyl-carrier protein] + Malonyl-[acyl-carrier protein] => Acetoacetyl-[acp]. Acetyl-[acyl-carrier protein] + Malonyl-[acyl-carrier protein] <=> Acetoacetyl-[acp] + CO2 + Acyl-carrier protein (R04355, EC 2.3.1.179, 2.3.1.85). Catalysed by fatty acid synthase, animal type: FASN (102251003); 3-oxoacyl-[acyl-carrier-protein] synthase II: OXSM (102253223).
2. Acetoacetyl-[acp] <=> (3R)-3-Hydroxybutanoyl-[acyl-carrier protein]. (3R)-3-Hydroxybutanoyl-[acyl-carrier protein] + NADP+ <=> Acetoacetyl-[acp] + NADPH + H+ (R04533, EC 2.3.1.85, 1.1.1.-). Catalysed by fatty acid synthase, animal type: FASN; carbonyl reductase 4 / 3-oxoacyl-[acyl-carrier protein] reductase beta subunit: CBR4 (102252651).
3. (3R)-3-Hydroxybutanoyl-[acyl-carrier protein] <=> But-2-enoyl-[acyl-carrier protein]. (3R)-3-Hydroxybutanoyl-[acyl-carrier protein] <=> But-2-enoyl-[acyl-carrier protein] + H2O (R04428, EC 2.3.1.85). Catalysed by fatty acid synthase, animal type: FASN.
4. But-2-enoyl-[acyl-carrier protein] <=> Butyryl-[acp]. Butyryl-[acp] + NADP+ <=> But-2-enoyl-[acyl-carrier protein] + NADPH + H+ (R04430, EC 2.3.1.85, 1.3.1.-). Catalysed by fatty acid synthase, animal type: FASN; mitochondrial enoyl-[acyl-carrier protein] reductase / trans-2-enoyl-CoA reductase: MECR (102243661).
5. Butyryl-[acp] + Malonyl-[acyl-carrier protein] => 3-Oxohexanoyl-[acp]. Butyryl-[acp] + Malonyl-[acyl-carrier protein] <=> 3-Oxohexanoyl-[acp] + CO2 + Acyl-carrier protein (R04952, EC 2.3.1.179, 2.3.1.85). Catalysed by fatty acid synthase, animal type: FASN; 3-oxoacyl-[acyl-carrier-protein] synthase II: OXSM.
6. 3-Oxohexanoyl-[acp] <=> (3R)-3-Hydroxyhexanoyl-[acyl-carrier protein]. (3R)-3-Hydroxyhexanoyl-[acyl-carrier protein] + NADP+ <=> 3-Oxohexanoyl-[acp] + NADPH + H+ (R04953, EC 2.3.1.85, 1.1.1.-). Catalysed by fatty acid synthase, animal type: FASN; carbonyl reductase 4 / 3-oxoacyl-[acyl-carrier protein] reductase beta subunit: CBR4.
7. (3R)-3-Hydroxyhexanoyl-[acyl-carrier protein] <=> trans-Hex-2-enoyl-[acp]. (3R)-3-Hydroxyhexanoyl-[acyl-carrier protein] <=> trans-Hex-2-enoyl-[acp] + H2O (R04954, EC 2.3.1.85). Catalysed by fatty acid synthase, animal type: FASN.
8. trans-Hex-2-enoyl-[acp] <=> Hexanoyl-[acp]. Hexanoyl-[acp] + NADP+ <=> trans-Hex-2-enoyl-[acp] + NADPH + H+ (R04956, EC 2.3.1.85, 1.3.1.-). Catalysed by fatty acid synthase, animal type: FASN; mitochondrial enoyl-[acyl-carrier protein] reductase / trans-2-enoyl-CoA reductase: MECR.
9. Hexanoyl-[acp] + Malonyl-[acyl-carrier protein] => 3-Oxooctanoyl-[acp]. Hexanoyl-[acp] + Malonyl-[acyl-carrier protein] <=> 3-Oxooctanoyl-[acp] + CO2 + Acyl-carrier protein (R04957, EC 2.3.1.179, 2.3.1.85). Catalysed by fatty acid synthase, animal type: FASN; 3-oxoacyl-[acyl-carrier-protein] synthase II: OXSM.
10. 3-Oxooctanoyl-[acp] <=> (3R)-3-Hydroxyoctanoyl-[acyl-carrier protein]. (3R)-3-Hydroxyoctanoyl-[acyl-carrier protein] + NADP+ <=> 3-Oxooctanoyl-[acp] + NADPH + H+ (R04536, EC 2.3.1.85, 1.1.1.-). Catalysed by fatty acid synthase, animal type: FASN; carbonyl reductase 4 / 3-oxoacyl-[acyl-carrier protein] reductase beta subunit: CBR4.
11. (3R)-3-Hydroxyoctanoyl-[acyl-carrier protein] <=> trans-Oct-2-enoyl-[acp]. (3R)-3-Hydroxyoctanoyl-[acyl-carrier protein] <=> trans-Oct-2-enoyl-[acp] + H2O (R04537, EC 2.3.1.85). Catalysed by fatty acid synthase, animal type: FASN.
12. trans-Oct-2-enoyl-[acp] <=> Octanoyl-[acp]. Octanoyl-[acp] + NADP+ <=> trans-Oct-2-enoyl-[acp] + NADPH + H+ (R04959, EC 2.3.1.85, 1.3.1.-). Catalysed by fatty acid synthase, animal type: FASN; mitochondrial enoyl-[acyl-carrier protein] reductase / trans-2-enoyl-CoA reductase: MECR.
13. Octanoyl-[acp] + Malonyl-[acyl-carrier protein] => 3-Oxodecanoyl-[acp]. Octanoyl-[acp] + Malonyl-[acyl-carrier protein] <=> 3-Oxodecanoyl-[acp] + CO2 + Acyl-carrier protein (R04960, EC 2.3.1.179, 2.3.1.85). Catalysed by fatty acid synthase, animal type: FASN; 3-oxoacyl-[acyl-carrier-protein] synthase II: OXSM.
14. 3-Oxodecanoyl-[acp] <=> (3R)-3-Hydroxydecanoyl-[acyl-carrier protein]. (3R)-3-Hydroxydecanoyl-[acyl-carrier protein] + NADP+ <=> 3-Oxodecanoyl-[acp] + NADPH (R04534, EC 2.3.1.85, 1.1.1.-). Catalysed by fatty acid synthase, animal type: FASN; carbonyl reductase 4 / 3-oxoacyl-[acyl-carrier protein] reductase beta subunit: CBR4.
15. (3R)-3-Hydroxydecanoyl-[acyl-carrier protein] <=> trans-Dec-2-enoyl-[acp]. (3R)-3-Hydroxydecanoyl-[acyl-carrier protein] <=> trans-Dec-2-enoyl-[acp] + H2O (R04535, EC 2.3.1.85). Catalysed by fatty acid synthase, animal type: FASN.
16. trans-Dec-2-enoyl-[acp] <=> Decanoyl-[acp]. Decanoyl-[acp] + NADP+ <=> trans-Dec-2-enoyl-[acp] + NADPH + H+ (R04962, EC 2.3.1.85, 1.3.1.-). Catalysed by fatty acid synthase, animal type: FASN; mitochondrial enoyl-[acyl-carrier protein] reductase / trans-2-enoyl-CoA reductase: MECR.
17. Decanoyl-[acp] + Malonyl-[acyl-carrier protein] => 3-Oxododecanoyl-[acp]. Decanoyl-[acp] + Malonyl-[acyl-carrier protein] <=> 3-Oxododecanoyl-[acp] + CO2 + Acyl-carrier protein (R04963, EC 2.3.1.179, 2.3.1.85). Catalysed by fatty acid synthase, animal type: FASN; 3-oxoacyl-[acyl-carrier-protein] synthase II: OXSM.
18. 3-Oxododecanoyl-[acp] <=> (3R)-3-Hydroxydodecanoyl-[acyl-carrier protein]. (3R)-3-Hydroxydodecanoyl-[acyl-carrier protein] + NADP+ <=> 3-Oxododecanoyl-[acp] + NADPH + H+ (R04964, EC 2.3.1.85, 1.1.1.-). Catalysed by fatty acid synthase, animal type: FASN; carbonyl reductase 4 / 3-oxoacyl-[acyl-carrier protein] reductase beta subunit: CBR4.
19. (3R)-3-Hydroxydodecanoyl-[acyl-carrier protein] <=> trans-Dodec-2-enoyl-[acp]. (3R)-3-Hydroxydodecanoyl-[acyl-carrier protein] <=> trans-Dodec-2-enoyl-[acp] + H2O (R04965, EC 2.3.1.85). Catalysed by fatty acid synthase, animal type: FASN.
20. trans-Dodec-2-enoyl-[acp] <=> Dodecanoyl-[acyl-carrier protein]. Dodecanoyl-[acyl-carrier protein] + NADP+ <=> trans-Dodec-2-enoyl-[acp] + NADPH + H+ (R04725, EC 2.3.1.85, 1.3.1.-). Catalysed by fatty acid synthase, animal type: FASN; mitochondrial enoyl-[acyl-carrier protein] reductase / trans-2-enoyl-CoA reductase: MECR.
21. Dodecanoyl-[acyl-carrier protein] + Malonyl-[acyl-carrier protein] => 3-Oxotetradecanoyl-[acp]. Dodecanoyl-[acyl-carrier protein] + Malonyl-[acyl-carrier protein] <=> 3-Oxotetradecanoyl-[acp] + CO2 + Acyl-carrier protein (R04726, EC 2.3.1.179, 2.3.1.85). Catalysed by fatty acid synthase, animal type: FASN; 3-oxoacyl-[acyl-carrier-protein] synthase II: OXSM.
22. 3-Oxotetradecanoyl-[acp] <=> (3R)-3-Hydroxytetradecanoyl-[acyl-carrier protein]. (3R)-3-Hydroxytetradecanoyl-[acyl-carrier protein] + NADP+ <=> 3-Oxotetradecanoyl-[acp] + NADPH + H+ (R04566, EC 2.3.1.85, 1.1.1.-). Catalysed by fatty acid synthase, animal type: FASN; carbonyl reductase 4 / 3-oxoacyl-[acyl-carrier protein] reductase beta subunit: CBR4.
23. (3R)-3-Hydroxytetradecanoyl-[acyl-carrier protein] <=> trans-Tetradec-2-enoyl-[acp]. (3R)-3-Hydroxytetradecanoyl-[acyl-carrier protein] <=> trans-Tetradec-2-enoyl-[acp] + H2O (R04568, EC 2.3.1.85). Catalysed by fatty acid synthase, animal type: FASN.
24. trans-Tetradec-2-enoyl-[acp] <=> Tetradecanoyl-[acp]. Tetradecanoyl-[acp] + NADP+ <=> trans-Tetradec-2-enoyl-[acp] + NADPH + H+ (R04967, EC 2.3.1.85, 1.3.1.-). Catalysed by fatty acid synthase, animal type: FASN; mitochondrial enoyl-[acyl-carrier protein] reductase / trans-2-enoyl-CoA reductase: MECR.
25. Tetradecanoyl-[acp] + Malonyl-[acyl-carrier protein] => 3-Oxohexadecanoyl-[acp]. Tetradecanoyl-[acp] + Malonyl-[acyl-carrier protein] <=> 3-Oxohexadecanoyl-[acp] + CO2 + Acyl-carrier protein (R04968, EC 2.3.1.179, 2.3.1.85). Catalysed by fatty acid synthase, animal type: FASN; 3-oxoacyl-[acyl-carrier-protein] synthase II: OXSM.
26. 3-Oxohexadecanoyl-[acp] <=> (3R)-3-Hydroxypalmitoyl-[acyl-carrier protein]. (3R)-3-Hydroxypalmitoyl-[acyl-carrier protein] + NADP+ <=> 3-Oxohexadecanoyl-[acp] + NADPH + H+ (R04543, EC 2.3.1.85, 1.1.1.-). Catalysed by fatty acid synthase, animal type: FASN; carbonyl reductase 4 / 3-oxoacyl-[acyl-carrier protein] reductase beta subunit: CBR4.
27. (3R)-3-Hydroxypalmitoyl-[acyl-carrier protein] <=> trans-Hexadec-2-enoyl-[acp]. (3R)-3-Hydroxypalmitoyl-[acyl-carrier protein] <=> trans-Hexadec-2-enoyl-[acp] + H2O (R04544, EC 2.3.1.85). Catalysed by fatty acid synthase, animal type: FASN.
28. trans-Hexadec-2-enoyl-[acp] <=> Hexadecanoyl-[acp]. Hexadecanoyl-[acp] + NADP+ <=> trans-Hexadec-2-enoyl-[acp] + NADPH + H+ (R04970, EC 2.3.1.85, 1.3.1.-). Catalysed by fatty acid synthase, animal type: FASN; mitochondrial enoyl-[acyl-carrier protein] reductase / trans-2-enoyl-CoA reductase: MECR.

Fatty acid biosynthesis, initiation (module M00082, complete in this genome)
1. Acetyl-CoA <=> Malonyl-CoA. ATP + Acetyl-CoA + HCO3- <=> ADP + Orthophosphate + Malonyl-CoA (R00742, EC 6.4.1.2). Catalysed by acetyl-CoA carboxylase / biotin carboxylase 2: ACACB (102239000); acetyl-CoA carboxylase / biotin carboxylase 1: ACACA (102246696).
2. Malonyl-CoA => Malonyl-[acyl-carrier protein]. Malonyl-CoA + Acyl-carrier protein <=> CoA + Malonyl-[acyl-carrier protein] (R01626, EC 2.3.1.39, 2.3.1.85). Catalysed by [acyl-carrier-protein] S-malonyltransferase: MCAT (102243325); fatty acid synthase, animal type: FASN.
3. From the substrate of step 1: Acetyl-CoA => Acetyl-[acyl-carrier protein]. Acetyl-CoA + Acyl-carrier protein <=> CoA + Acetyl-[acyl-carrier protein] (R01624, EC 2.3.1.85). Catalysed by fatty acid synthase, animal type: FASN.
4. Acetyl-[acyl-carrier protein] + Malonyl-[acyl-carrier protein] => Acetoacetyl-[acp]. Reaction R04355 (FASN, OXSM), as in step 1 of module M00083.

Further reactions
Hexadecanoic acid => Palmitoyl-CoA. ATP + Hexadecanoic acid + CoA <=> AMP + Palmitoyl-CoA + Diphosphate (R01280, EC 6.2.1.3). Catalysed by long-chain-fatty-acid---CoA ligase: ACSL6 (102241328), 102243112, ACSL3 (102243712), ACSL5 (102247568), ACSL4 (102254767), ACSL1 (102256273); long-chain-fatty-acid---CoA ligase: ACSBG1 (102246668), ACSBG2 (102250099).
Acyl-[acyl-carrier protein] + Malonyl-[acyl-carrier protein] => 3-Oxoacyl-[acyl-carrier protein]. Acyl-[acyl-carrier protein] + Malonyl-[acyl-carrier protein] <=> 3-Oxoacyl-[acyl-carrier protein] + CO2 + Acyl-carrier protein (R02768, EC 2.3.1.179). Catalysed by 3-oxoacyl-[acyl-carrier-protein] synthase II: OXSM.
3-Oxoacyl-[acyl-carrier protein] <=> (3R)-3-Hydroxyacyl-[acyl-carrier protein]. (3R)-3-Hydroxyacyl-[acyl-carrier protein] + NADP+ <=> 3-Oxoacyl-[acyl-carrier protein] + NADPH + H+ (R02767, EC 1.1.1.-). Catalysed by carbonyl reductase 4 / 3-oxoacyl-[acyl-carrier protein] reductase beta subunit: CBR4.
trans-2,3-Dehydroacyl-[acyl-carrier protein] <=> Acyl-[acyl-carrier protein]. Acyl-[acyl-carrier protein] + NADP+ <=> trans-2,3-Dehydroacyl-[acyl-carrier protein] + NADPH + H+ (R01404, EC 1.3.1.-). Catalysed by fatty acid synthase, animal type: FASN; mitochondrial enoyl-[acyl-carrier protein] reductase / trans-2-enoyl-CoA reductase: MECR.
Hexadecanoyl-[acp] + Malonyl-[acyl-carrier protein] => 3-Oxostearoyl-[acp]. Hexadecanoyl-[acp] + Malonyl-[acyl-carrier protein] <=> 3-Oxostearoyl-[acp] + Acyl-carrier protein + CO2 (R07762, EC 2.3.1.179). Catalysed by 3-oxoacyl-[acyl-carrier-protein] synthase II: OXSM.
Octanoyl-[acp] => Octanoic acid. Octanoyl-[acp] + H2O <=> Acyl-carrier protein + Octanoic acid (R08157, EC 3.1.2.21). Catalysed by medium-chain acyl-[acyl-carrier-protein] hydrolase: OLAH (102239550).
Decanoyl-[acp] => Decanoic acid. Decanoyl-[acp] + H2O <=> Acyl-carrier protein + Decanoic acid (R08158, EC 3.1.2.21). Catalysed by medium-chain acyl-[acyl-carrier-protein] hydrolase: OLAH.
Dodecanoyl-[acyl-carrier protein] => Dodecanoic acid. Dodecanoyl-[acyl-carrier protein] + H2O <=> Acyl-carrier protein + Dodecanoic acid (R04014, EC 3.1.2.21). Catalysed by medium-chain acyl-[acyl-carrier-protein] hydrolase: OLAH.
Tetradecanoyl-[acp] => Tetradecanoic acid. Tetradecanoyl-[acp] + H2O <=> Acyl-carrier protein + Tetradecanoic acid (R08159, EC 3.1.2.14). Catalysed by fatty acid synthase, animal type: FASN.
Hexadecanoyl-[acp] => Hexadecanoic acid. Hexadecanoyl-[acp] + H2O <=> Acyl-carrier protein + Hexadecanoic acid (R01706, EC 2.3.1.85). Catalysed by fatty acid synthase, animal type: FASN.
Malonyl-CoA + Acetyl-CoA => Long-chain fatty acid. Acetyl-CoA + n Malonyl-CoA + 2n NADPH + 2n H+ <=> Long-chain fatty acid + n CO2 + 2n NADP+ + (n+1) CoA + n H2O (R05188, EC 2.3.1.85). Catalysed by fatty acid synthase, animal type: FASN.
Long-chain fatty acid => Long-chain acyl-CoA. ATP + Long-chain fatty acid + CoA <=> AMP + Diphosphate + Long-chain acyl-CoA (R00390, EC 6.2.1.3). Catalysed by long-chain-fatty-acid---CoA ligase: ACSL6, 102243112, ACSL3, ACSL5, ACSL4, ACSL1; long-chain-fatty-acid---CoA ligase: ACSBG1, ACSBG2.
Malonate => Malonyl-CoA. ATP + Malonate + CoA <=> AMP + Diphosphate + Malonyl-CoA (R12300, EC 6.2.1.76, 6.2.1.-). Catalysed by malonyl-CoA/methylmalonyl-CoA synthetase: ACSF3 (102264099).
Long-chain acyl-[acyl-carrier protein] => Long-chain fatty acid. Long-chain acyl-[acyl-carrier protein] + H2O <=> Acyl-carrier protein + Long-chain fatty acid (R12329, EC 3.1.2.21). Catalysed by medium-chain acyl-[acyl-carrier-protein] hydrolase: OLAH.

Other genes on the map
HSD17B8 (102252900): hydroxysteroid 17-beta dehydrogenase 8 [K13370; EC 1.1.1.62, 1.1.1.239]

Modules complete in this genome
beta-Oxidation, acyl-CoA synthesis (M00086)
Fatty acid biosynthesis, initiation (M00082)
Fatty acid biosynthesis, elongation (M00083)
